Archaella in Natrarchaeobaculum aegyptiacum JWNM-HA 15

Genome GCF_002156705.1 (Euryarchaeota); 11 of 14 orthologous groups present.

- ArlA, Archaellin (archaeal flagellin) ArlA/FlaB (COG1681): B1756_RS03815 (WP_086887354.1, 208 aa), B1756_RS03820 (WP_086887355.1, 205 aa), B1756_RS03825 (WP_086887356.1, 199 aa)
- ArlJ, Archaellum membrane component ArlJ/FlaJ (COG1955): B1756_RS03290 (WP_086887259.1, 688 aa), B1756_RS03795 (WP_086887350.1, 575 aa), B1756_RS14875 (WP_186336539.1, 697 aa)
- ArlH, Archaellum ATP-binding component ArlH/FlaH (COG2874): B1756_RS03780 (WP_086887347.1, 253 aa)
- ArlD, Archaellum component ArlD/ArlE/FlaD/FlaE (COG3351): B1756_RS03785 (WP_086887348.1, 715 aa), B1756_RS03800 (WP_086887351.1, 507 aa)
- ArlC, Archaellum component ArlC/FlaC (COG3352): B1756_RS03785 (WP_086887348.1, 715 aa)
- ArlF, Archaellum component ArlF, ArlF/FlaF/FlaG flagellin family (COG3353): B1756_RS03810 (WP_086887353.1, 176 aa)
- ArlG, Archaellum component ArlG, ArlG/FlaF/FlaG flagellin family (COG3354): B1756_RS03805 (WP_086887352.1, 158 aa)
- AbfR1, Transcriptional regulator of archaellar biosynthesis/biofilm formation AfbR (COG3355): B1756_RS02245 (WP_086887076.1, 120 aa), B1756_RS06845 (WP_086887869.1, 130 aa), B1756_RS09255 (WP_086888281.1, 125 aa), B1756_RS11915 (WP_086890167.1, 117 aa), B1756_RS15740 (WP_086889412.1, 132 aa), B1756_RS15745 (WP_086889413.1, 134 aa), B1756_RS16390 (WP_086889524.1, 201 aa)
- ArnR, Transcriptional regulator of archaellar expression ArnR (COG4742): B1756_RS09905 (WP_186336444.1, 274 aa), B1756_RS10185 (WP_228434321.1, 289 aa), B1756_RS11775 (WP_086888713.1, 267 aa)
- CheF, Archaeal chemotaxis protein CheF (COG2469): B1756_RS02705 (WP_086887161.1, 293 aa), B1756_RS03845 (WP_086887359.1, 287 aa)
- TbsP, Regulator of haloarchaeal motility, adhesion and cell morphology (COG6084): B1756_RS03545 (WP_086887304.1, 272 aa)
Not found in this genome: ArlK (COG6082), ArlX (COG6090), EarA (COG3373)
